Other types of O-glycan biosynthesis - Falco cherrug (Saker falcon)
KEGG pathway fch00514
Organism: Falco cherrug (Saker falcon) (Eukaryotes > Animals > Birds > Falconiformes)
Derived from the reference map by orthology, which does not show that the pathway is active here.
Class: Metabolism > Glycan biosynthesis and metabolism

O-linked glycosylation is the attachment of monosaccharides to the hydroxyl groups of amino acids, mostly serine and threonine, and is found in eukaryotes, archaea and bacteria. O-glycans exhibit diverse types of modifications where the innermost monosaccharide is N-acetylgalactosamine (map00512), mannose in mammals (map00515), and others (this map) including N-acetylglucosamine, fucose, glucose, galactose, mannose in yeast and arabinose in plants.

## Reactions
* UDP-alpha-D-galactose + Procollagen 5-hydroxy-L-lysine <=> UDP + 5-(D-Galactosyloxy)-L-lysine-procollagen (R03380, EC 2.4.1.50). Catalysed by collagen beta-1,O-galactosyltransferase: 102046872, COLGALT2 (102051949).
* UDP-N-acetyl-D-galactosamine + [Protein]-L-serine <=> UDP + Tn antigen (R05907, EC 2.4.1.41). Catalysed by polypeptide N-acetylgalactosaminyltransferase: GALNT14 (102054137), GALNT5 (102054888), GALNT13 (102052348), GALNT12 (102059053), GALNTL6 (102049690), GALNT7 (102049515), GALNT2 (102058308), GALNT16 (102049193), GALNT11 (102047365), GALNT18 (102047920), GALNT3 (102045982), GALNT6 (102047592), GALNT17 (102045797), GALNT10 (102052719), GALNT8 (102045885), GALNT4 (102056914), GALNT9 (102059600), GALNT15 (102058112), GALNT1 (102055800).
* UDP-D-galactose + Tn antigen <=> UDP + Thomsen-Friedenreich antigen (R05908, EC 2.4.1.122). Catalysed by glycoprotein-N-acetylgalactosamine 3-beta-galactosyltransferase: C1GALT1 (102059381); C1GALT1-specific chaperone 1: C1GALT1C1 (102058870).
* Dolichyl phosphate D-mannose + [Protein]-L-serine <=> Dolichyl phosphate + G13027 (R07620, EC 2.4.1.109). Catalysed by dolichyl-phosphate-mannose-protein mannosyltransferase: POMT2 (102052371), POMT1 (102051602).
* UDP-D-xylose + G13051 <=> UDP + G03532 (R09290, EC 2.4.2.42). Catalysed by UDP-D-xylose:beta-D-glucoside alpha-1,3-D-xylosyltransferase: GXYLT2 (102051059), GXYLT1 (102048910).
* GDP-L-fucose + [Protein]-L-serine <=> GDP + G13052 (R09295, EC 2.4.1.221). Catalysed by peptide-O-fucosyltransferase: POFUT2 (102058325), POFUT1 (102049839).
* UDP-N-acetyl-D-glucosamine + G13052 <=> UDP + G13053 (R09296, EC 2.4.1.222). Catalysed by fringe: LFNG (102047108), RFNG (102054672), MFNG (102059881).
* CMP-N-acetylneuraminate + G13054 <=> CMP + G05914 (R09297, EC 2.4.3.6). Catalysed by N-acetyllactosaminide alpha-2,3-sialyltransferase (sialyltransferase 6): ST3GAL3 (102055195).
* CMP-N-acetylneuraminate + G13054 <=> CMP + G10982 (R09298, EC 2.4.3.1). Catalysed by beta-galactoside alpha-2,6-sialyltransferase (sialyltransferase 1): ST6GAL1 (102058385); beta-galactoside alpha-2,6-sialyltransferase (sialyltransferase 2): ST6GAL2 (102056735).
* UDP-D-galactose + G13053 <=> UDP + G13054 (R09299, EC 2.4.1.-). Catalysed by beta-1,4-galactosyltransferase 1: B4GALT1 (102046112); beta-1,4-galactosyltransferase 2: B4GALT2 (102056545); beta-1,4-galactosyltransferase 3: 102051290, B4GALT3 (102057757).
* UDP-N-acetyl-D-glucosamine + [Protein]-L-serine <=> UDP + G12573 (R09304, EC 2.4.1.255). Catalysed by protein O-GlcNAc transferase: OGT (102052264); EGF domain-specific O-GlcNAc transferase: EOGT (102050428).
* UDP-D-glucose + [Protein]-L-serine <=> UDP + G13051 (R09315, EC 2.4.1.376). Catalysed by EGF-domain serine glucosyl/xylosyltransferase: POGLUT1 (102049145).
* UDP-D-glucose + G13052 <=> UDP + G10981 (R09316, EC 2.4.1.-). Catalysed by UDP-glucose:O-linked fucose beta-1,3-glucosyltransferase: B3GLCT (102052515).
* UDP-D-xylose + G03532 <=> UDP + G10913 (R12637, EC 2.4.2.62). Catalysed by xylosyl alpha-1,3-xylosyltransferase: XXYLT1 (102047871).
